Lipid A biosynthesis in Kozakia baliensis DSM 14400

Genome GCF_001787335.1 (Alphaproteobacteria); 9 of 9 orthologous groups present.

- LpxA, Acyl-[acyl carrier protein]--UDP-N-acetylglucosamine O-acyltransferase (COG1043; EC 2.3.1.129): A0U89_RS03375 (WP_070402103.1, 287 aa)
- LpxC, UDP-3-O-acyl-N-acetylglucosamine deacetylase (COG0774; EC 3.5.1.108): A0U89_RS08305 (WP_227004186.1, 318 aa)
- LpxD, UDP-3-O-[3-hydroxymyristoyl] glucosamine N-acyltransferase (COG1044; EC 2.3.1.191): A0U89_RS03365 (WP_070403597.1, 355 aa)
- LpxB, Lipid A disaccharide synthetase (COG0763; EC 2.4.1.182): A0U89_RS09070 (WP_070402901.1, 403 aa)
- LpxK, Tetraacyldisaccharide-1-P 4'-kinase (Lipid A 4'-kinase) (COG1663; EC 2.7.1.130): A0U89_RS04380 (WP_070402243.1, 328 aa)
- KdsA, 3-deoxy-D-manno-octulosonic acid (KDO) 8-phosphate synthase (COG2877; EC 2.5.1.55): A0U89_RS06615 (WP_070402571.1, 274 aa)
- KdsB, CMP-2-keto-3-deoxyoctulosonic acid synthetase (COG1212; EC 2.7.7.38): A0U89_RS07780 (WP_070403693.1, 243 aa)
- KdtA, 3-deoxy-D-manno-octulosonic-acid transferase (COG1519; EC 2.4.99.12;EC 2.4.99.13): A0U89_RS04385 (WP_070402244.1, 651 aa)
- LpxP, Palmitoleoyl-ACP: Kdo2-lipid-IV acyltransferase (COG1560; EC 2.3.1.242): A0U89_RS04375 (WP_070403627.1, 295 aa)
